# Citrate cycle (TCA cycle) - Pseudomonas quebecensis
KEGG pathway pqe00020
Organism: Pseudomonas quebecensis (Prokaryotes > Bacteria > other Gammaproteobacteria > Pseudomonas)
Derived from the reference map by orthology, which does not show that the pathway is active here.
Only part of this genome's gene assignments is listed here.
Class: Metabolism > Carbohydrate metabolism

[Citrate cycle, second carbon oxidation, 2-oxoglutarate => oxaloacetate (module M00011, complete in this genome)]
1. 2-Oxoglutarate + Enzyme N6-(lipoyl)lysine => [Dihydrolipoyllysine-residue succinyltransferase] S-succinyldihydrolipoyllysine. Reaction R00621 then R03316 or R01700.
2. [Dihydrolipoyllysine-residue succinyltransferase] S-succinyldihydrolipoyllysine <=> Succinyl-CoA + Enzyme N6-(dihydrolipoyl)lysine. Succinyl-CoA + Enzyme N6-(dihydrolipoyl)lysine <=> CoA + [Dihydrolipoyllysine-residue succinyltransferase] S-succinyldihydrolipoyllysine (R02570, EC 2.3.1.61). Catalysed by 2-oxoglutarate dehydrogenase E2 component (dihydrolipoamide succinyltransferase): odhB (OSC50_15710).
3. Enzyme N6-(dihydrolipoyl)lysine <=> Enzyme N6-(lipoyl)lysine. Enzyme N6-(dihydrolipoyl)lysine + NAD+ <=> Enzyme N6-(lipoyl)lysine + NADH + H+ (R07618, EC 1.8.1.4). Catalysed by dihydrolipoyl dehydrogenase: lpdA (OSC50_08610), lpdA (OSC50_15705).
4. Succinyl-CoA <=> Succinate. ATP + Succinate + CoA <=> ADP + Orthophosphate + Succinyl-CoA (R00405, EC 6.2.1.5). Catalysed by succinyl-CoA synthetase alpha subunit: sucD (OSC50_15695); succinyl-CoA synthetase beta subunit: sucC (OSC50_15700). Alternatively: Succinyl-CoA + Acetate <=> Acetyl-CoA + Succinate (R10343, EC 2.8.3.18). Catalysed by succinyl-CoA:acetate CoA-transferase: OSC50_24070.
5. Succinate <=> Fumarate. Quinone + Succinate <=> Hydroquinone + Fumarate (R02164, EC 1.3.5.1). Catalysed by succinate dehydrogenase flavoprotein subunit: sdhA (OSC50_15725); succinate dehydrogenase iron-sulfur subunit: OSC50_15720; succinate dehydrogenase cytochrome b subunit: sdhC (OSC50_15735); succinate dehydrogenase membrane anchor subunit: sdhD (OSC50_15730).
6. Fumarate <=> (S)-Malate. Reaction R01082.
7. (S)-Malate => Oxaloacetate. (S)-Malate + Quinone <=> Oxaloacetate + Hydroquinone (R00361, EC 1.1.5.4). Catalysed by malate dehydrogenase (quinone): mqo (OSC50_16615), mqo (OSC50_19835).

[Citrate cycle, first carbon oxidation, oxaloacetate => 2-oxoglutarate (module M00010, complete in this genome)]
1. Oxaloacetate + Acetyl-CoA <=> Citrate. Citrate + CoA <=> Acetyl-CoA + H2O + Oxaloacetate (R00351, EC 2.3.3.1, 2.3.3.5). Catalysed by citrate synthase: gltA (OSC50_15740); 2-methylcitrate synthase: prpC (OSC50_05910).
2. Citrate <=> Isocitrate. Citrate <=> cis-Aconitate + H2O (R01325, EC 4.2.1.3). Catalysed by aconitate hydratase 2 / 2-methylisocitrate dehydratase: acnB (OSC50_10630); aconitate hydratase A / 2-methylisocitrate dehydratase: acnA (OSC50_16865). Then: Isocitrate <=> cis-Aconitate + H2O (R01900, EC 4.2.1.3). Catalysed by aconitate hydratase 2 / 2-methylisocitrate dehydratase: acnB; aconitate hydratase A / 2-methylisocitrate dehydratase: acnA. Alternatively: Citrate <=> Isocitrate (R01324, EC 4.2.1.3). Catalysed by aconitate hydratase 2 / 2-methylisocitrate dehydratase: acnB; aconitate hydratase A / 2-methylisocitrate dehydratase: acnA.
3. Isocitrate => 2-Oxoglutarate. Isocitrate + NADP+ <=> Oxalosuccinate + NADPH + H+ (R01899, EC 1.1.1.42). Catalysed by isocitrate dehydrogenase: OSC50_09450. Then: Oxalosuccinate <=> 2-Oxoglutarate + CO2 (R00268, EC 1.1.1.42). Catalysed by isocitrate dehydrogenase: OSC50_09450. Alternatively: Isocitrate + NADP+ <=> 2-Oxoglutarate + CO2 + NADPH + H+ (R00267, EC 1.1.1.42). Catalysed by isocitrate dehydrogenase: OSC50_09450.

[Pyruvate oxidation, pyruvate => acetyl-CoA (module M00307, complete in this genome)]
1. Pyruvate + Thiamin diphosphate => 2-(alpha-Hydroxyethyl)thiamine diphosphate. Pyruvate + Thiamin diphosphate <=> 2-(alpha-Hydroxyethyl)thiamine diphosphate + CO2 (R00014, EC 1.2.4.1). Catalysed by pyruvate dehydrogenase E1 component: aceE (OSC50_22410).
2. 2-(alpha-Hydroxyethyl)thiamine diphosphate + Enzyme N6-(lipoyl)lysine <=> [Dihydrolipoyllysine-residue acetyltransferase] S-acetyldihydrolipoyllysine + Thiamin diphosphate (R03270, EC 1.2.4.1). Catalysed by pyruvate dehydrogenase E1 component: aceE.
3. [Dihydrolipoyllysine-residue acetyltransferase] S-acetyldihydrolipoyllysine <=> Acetyl-CoA + Enzyme N6-(dihydrolipoyl)lysine. Acetyl-CoA + Enzyme N6-(dihydrolipoyl)lysine <=> CoA + [Dihydrolipoyllysine-residue acetyltransferase] S-acetyldihydrolipoyllysine (R02569, EC 2.3.1.12). Catalysed by pyruvate dehydrogenase E2 component (dihydrolipoyllysine-residue acetyltransferase): aceF (OSC50_22415).
- Alternative to steps 1-3: Pyruvate => Acetyl-CoA. Pyruvate + CoA + NAD+ <=> Acetyl-CoA + CO2 + NADH + H+ (R00209, EC 1.2.1.104). Catalysed by pyruvate dehydrogenase E1 component: aceE; dihydrolipoyl dehydrogenase: lpdA; pyruvate dehydrogenase E2 component (dihydrolipoyllysine-residue acetyltransferase): aceF.
4. Enzyme N6-(dihydrolipoyl)lysine <=> Enzyme N6-(lipoyl)lysine. Reaction R07618 (lpdA), as in step 3 of module M00011.

[Further reactions]
- Oxaloacetate => Phosphoenolpyruvate. ATP + Oxaloacetate <=> ADP + Phosphoenolpyruvate + CO2 (R00341, EC 4.1.1.49). Catalysed by phosphoenolpyruvate carboxykinase (ATP): OSC50_23420.
- Pyruvate => Oxaloacetate. ATP + Pyruvate + HCO3- <=> ADP + Orthophosphate + Oxaloacetate (R00344, EC 6.4.1.1). Catalysed by pyruvate carboxylase subunit B: oadA (OSC50_24925).

[Modules complete in this genome]
- Citrate cycle, first carbon oxidation, oxaloacetate => 2-oxoglutarate (M00010)
- Citrate cycle, second carbon oxidation, 2-oxoglutarate => oxaloacetate (M00011)
- Gluconeogenesis, oxaloacetate => fructose-6P (M00003)
- Pyruvate oxidation, pyruvate => acetyl-CoA (M00307)
- Methylcitrate cycle (M00982)
